MapMan bin: amino acid metabolism > synthesis > aromatic aa > phenylalanine and tyrosine
Species: Physcomitrium patens
Database: MapMan bin assignment (MapMan 3, cosmoss V1.6)
Identifier: 13.1.6.2
Parent bin: amino acid metabolism > synthesis > aromatic aa
Child terms with annotated genes: amino acid metabolism > synthesis > aromatic aa > phenylalanine and tyrosine > chorismate mutase (3)

Genes assigned to this bin (5):
Pp1s37_113V6.1, Pp1s37_113V6.2, Pp1s9_356V6.3, Pp1s9_356V6.2, Pp1s9_356V6.1

Further genes annotated to more specific terms (3):
- Pp1s47_23V6.1
- Pp1s142_106V6.1
- Pp1s47_23V6.2
